One subsystem of 2763656.3 (emmamglass/ProbioticsAndWomensHealth), a genome-scale metabolic model of Guopingia tenuis: 13 reactions and 18 genes.
The model file names no subsystems; reactions are grouped by the subsystem or pathway that their identifiers have in BiGG, VMH, KEGG or MetaCyc, so a group may be only a fragment of its pathway.
Identifiers like loki:Lokiarch_34620 are KEGG genes, often of other species, which seem to stand in for this genome's matching genes.

1. N-Succinyl-LL-2,6-diaminoheptanedioate amidohydrolase, EC 3.5.1.18
   N-Succinyl-L-2,6-diaminopimelate + H2O <-> Succinate + LL-2,6-Diaminopimelate  (cytosol)
   Genes: loki:Lokiarch_34620 or cmiu:B1H56_05580

2. Ll-Dap Aminotransferase, EC 2.6.1.83
   2-Oxoglutarate + LL-2,6-Diaminopimelate -> H2O + L-Glutamate + H+ + tetrahydrodipicolinate  (cytosol)
   Genes: cmiu:B1H56_11835

3. N-Succinyl-L-2,6-Diaminoheptanedioate:2-Oxoglutarate Amino-Transferase, EC 2.6.1.17
   2-Oxoglutarate + N-Succinyl-L-2,6-diaminopimelate <-> N-Succinyl-L-2-amino-6-oxopimelate + L-Glutamate  (cytosol)
   Genes: ctx:Clo1313_2558

4. Acetyl-L,L-diaminopimelate aminotransferase, EC 2.6.1.-
   2-Oxoglutarate + N-acetyl-LL-2,6-diaminopimelate <-> L-Glutamate + L-2-Acetamido-6-oxopimelate  (cytosol)
   Genes: stea:C0679_14595

5. 2-Aminoadipic Aminotransferase, EC 2.6.1.39
   L-2-Aminoadipate + 2-Oxoglutarate <-> 2-Oxoadipate + L-Glutamate  (cytosol)
   Genes: cmiu:B1H56_00335 or bsy:I653_04775

6. Acetyl-CoA:L-2,3,4,5-tetrahydrodipicolinate N2-acetyltransferase, EC 2.3.1.89
   tetrahydrodipicolinate + H2O + Acetyl-CoA <-> L-2-Acetamido-6-oxopimelate + CoA  (cytosol)
   Genes: wei:EQG49_11605

7. (S)-2,3,4,5-tetrahydropyridine-2,6-dicarboxylate:NAD(P)+ oxidoreductase, EC 1.3.1.26
   NAD + tetrahydrodipicolinate <-> Dihydrodipicolinate + NADH + H+  (cytosol)
   Genes: mas:Mahau_0733

8. (S)-2,3,4,5-tetrahydropyridine-2,6-dicarboxylate:NAD(P)+ oxidoreductase, EC 1.3.1.26
   NADP + tetrahydrodipicolinate <-> NADPH + H+ + Dihydrodipicolinate  (cytosol)
   Genes: mas:Mahau_0733

9. N6-Acetyl-LL-2,6-diaminoheptanedioate amidohydrolase, EC 3.5.1.47
   N-acetyl-LL-2,6-diaminopimelate + H2O <-> LL-2,6-Diaminopimelate + Acetate  (cytosol)
   Genes: cdf:CD630_32210

10. DAPE, EC 5.1.1.7
   LL-2,6-Diaminopimelate <-> meso-2,6-Diaminopimelate  (cytosol)
   Genes: cob:COB47_1896

11. DAP-decarboxylase, EC 4.1.1.20
   meso-2,6-Diaminopimelate + H+ -> CO2 + L-Lysine  (cytosol)
   Genes: caer:CSV91_01285 or anr:Ana3638_07675

12. Udp-N-Acetylmuramoyl-L-Alanyl-D-Glutamate:(L)-Meso-2,6-Diaminoheptanedioate Gamma-Ligase (Adp-Forming), EC 6.3.2.13
   ATP + meso-2,6-Diaminopimelate + UDP-N-acetylmuramoyl-L-alanyl-D-glutamate -> UDP-N-acetylmuramoyl-L-alanyl-D-gamma-glutamyl-meso-2-6-diaminopimelate + ADP + Phosphate + H+  (cytosol)
   Genes: cmiu:B1H56_02895

13. UDP-N-acetylmuramoyl-L-alanyl-D-glutamyl-meso-2,6-diaminopimeloyl-D-alanyl-D-alanine synthetase, EC 6.3.2.10, 6.3.2.15
   Ala-Ala + UDP-N-acetylmuramoyl-L-alanyl-D-gamma-glutamyl-meso-2-6-diaminopimelate + ATP <-> Phosphate + UDP-N-acetylmuramoyl-L-alanyl-D-glutamyl-6-carboxy-L-lysyl-D-alanyl- D-alanine + ADP + H+  (cytosol)
   Genes: slac:SKTS_14590 or halk:CUU95_12670 or hmo:HM1_1592 or cale:FDN13_13220

Subsystem: Lysine biosynthesis